L-lysine degradation via saccharopine pathway in Subsaximicrobium wynnwilliamsii

Class: Amino-acid degradation. Proteins placed by automatic annotation (unreviewed entries).

Sub-pathway: glutaryl-CoA from L-lysine
Step 6 of 6: dihydrolipoyllysine-residue succinyltransferase (EC 2.3.1.61). Genes: odhB (ESY86_19260, A0A5C6ZB58)
  N(6)-[(R)-dihydrolipoyl]-L-lysyl-[protein] + succinyl-CoA = N(6)-[(R)-S(8)-succinyldihydrolipoyl]-L-lysyl-[protein] + CoA [RHEA:15213]
